Organism: Myiagra hebetior. Proteins placed by automatic annotation (unreviewed entries).

Member: tRNA(Phe) 7-[(3-amino-3-carboxypropyl)-4-demethylwyosine(37)-N(4)]-methyltransferase (EC 2.1.1.282). Genes: Tyw3 (MYIHEB_R00896, A0A7K9IQA2)
  4-demethyl-7-[(3S)-3-amino-3-carboxypropyl]wyosine(37) in tRNA(Phe) + S-adenosyl-L-methionine = 7-[(3S)-3-amino-3-carboxypropyl]wyosine(37) in tRNA(Phe) + S-adenosyl-L-homocysteine + H(+) [RHEA:36635]
Member: tRNA(Phe) {7-[3-amino-3-(methoxycarbonyl)propyl]wyosine(37)-N}-methoxycarbonyltransferase (EC 2.3.1.231); tRNA(Phe) [7-(3-amino-3-carboxypropyl)wyosine(37)-O]-methyltransferase (EC 2.1.1.290). Genes: Lcmt2 (MYIHEB_R05845, A0A7K9JGP6)
  7-[(3S)-(3-amino-3-methoxycarbonyl)propyl]wyosine(37) in tRNA(Phe) + S-adenosyl-L-methionine + CO2 = wybutosine(37) in tRNA(Phe) + S-adenosyl-L-homocysteine + 2 H(+) [RHEA:37119]
  7-[(3S)-3-amino-3-carboxypropyl]wyosine(37) in tRNA(Phe) + S-adenosyl-L-methionine = 7-[(3S)-(3-amino-3-methoxycarbonyl)propyl]wyosine(37) in tRNA(Phe) + S-adenosyl-L-homocysteine [RHEA:36903]

Pathway: wybutosine-tRNA(Phe) biosynthesis (trna modification) in Myiagra hebetior.
